L-methionine biosynthesis via salvage pathway in Mycolicibacterium neoaurum VKM Ac-1815D

Class: Amino-acid biosynthesis. Proteins placed by automatic annotation (unreviewed entries).

Sub-pathway: S-methyl-5-thio-alpha-D-ribose 1-phosphate from S-methyl-5'-thioadenosine (phosphorylase route)
Step 1 of 1: S-methyl-5'-thioadenosine phosphorylase (EC 2.4.2.28). Genes: mtnP (D174_05615, V5X6L9)
  S-methyl-5'-thioadenosine + phosphate = 5-(methylsulfanyl)-alpha-D-ribose 1-phosphate + adenine [RHEA:11852]
